# Chromatin organisation > post-translational histone modification > histone deacetylation > SIRTUIN histone deacetylase

Organism: Zea mays
Source: MapMan bin assignment (PLAZA 5.0)

Genes assigned to this bin (1):
- LOC542568 (NAD-dependent protein deacetylase SRT1)

Identifier: 12.3.2.3
Parent bin: Chromatin organisation > post-translational histone modification > histone deacetylation
